# Cytoskeleton organisation > microtubular network > microtubule Tubulin heterodimer formation > Augmin gamma-Tubulin Ring Complex recruiting complex > component AUG4

Organism: Triticum dicoccoides
Source: MapMan bin assignment (PLAZA 5.0)

Genes assigned to this bin (2):
- TRIDC6BG010750
- TRIDC6AG007420

Identifier: 20.1.2.2.4
Parent bin: Cytoskeleton organisation > microtubular network > microtubule Tubulin heterodimer formation > Augmin gamma-Tubulin Ring Complex recruiting complex
